Thiamine diphosphate biosynthesis in Aneurinibacillus soli

Class: Cofactor biosynthesis. Proteins placed by automatic annotation (unreviewed entries).

Sub-pathway: 4-methyl-5-(2-phosphoethyl)-thiazole from 5-(2-hydroxyethyl)-4-methylthiazole
Step 1 of 1: hydroxyethylthiazole kinase (EC 2.7.1.50). Genes: thiM (CB4_02151, A0A0U4WH07)
  5-(2-hydroxyethyl)-4-methylthiazole + ATP = 4-methyl-5-(2-phosphooxyethyl)-thiazole + ADP + H(+) [RHEA:24212]

Sub-pathway: thiamine phosphate from 4-amino-2-methyl-5-diphosphomethylpyrimidine and 4-methyl-5-(2-phosphoethyl)-thiazole
Step 1 of 1: thiamine phosphate synthase (EC 2.5.1.3). Genes: thiE (CB4_02152, A0A0U5AW58)
  4-methyl-5-(2-phosphooxyethyl)-thiazole + 4-amino-2-methyl-5-(diphosphooxymethyl)pyrimidine + H(+) = thiamine phosphate + diphosphate [RHEA:22328]
  2-(2-carboxy-4-methylthiazol-5-yl)ethyl phosphate + 4-amino-2-methyl-5-(diphosphooxymethyl)pyrimidine + 2 H(+) = thiamine phosphate + CO2 + diphosphate [RHEA:47848]
  2-[(2R,5Z)-2-carboxy-4-methylthiazol-5(2H)-ylidene]ethyl phosphate + 4-amino-2-methyl-5-(diphosphooxymethyl)pyrimidine + 2 H(+) = thiamine phosphate + CO2 + diphosphate [RHEA:47844]
Step 1 of 1: thiamine phosphate synthase (EC 2.5.1.3). Genes: tenI (CB4_03606, A0A0U5BMI8)
  2-(2-carboxy-4-methylthiazol-5-yl)ethyl phosphate + 4-amino-2-methyl-5-(diphosphooxymethyl)pyrimidine + 2 H(+) = thiamine phosphate + CO2 + diphosphate [RHEA:47848]
  4-methyl-5-(2-phosphooxyethyl)-thiazole + 4-amino-2-methyl-5-(diphosphooxymethyl)pyrimidine + H(+) = thiamine phosphate + diphosphate [RHEA:22328]
  2-[(2R,5Z)-2-carboxy-4-methylthiazol-5(2H)-ylidene]ethyl phosphate + 4-amino-2-methyl-5-(diphosphooxymethyl)pyrimidine + 2 H(+) = thiamine phosphate + CO2 + diphosphate [RHEA:47844]

Sub-pathway: thiamine diphosphate from thiamine phosphate
Step 1 of 1: thiamine-phosphate kinase (EC 2.7.4.16). Genes: thiL (CB4_04148, A0A0U5BE74)
  thiamine phosphate + ATP = thiamine diphosphate + ADP [RHEA:15913]

Not placed at a step:
Member: glycine oxidase (EC 1.4.3.19). Genes: thiO (CB4_03607, A0A0U5B7Q3)
  glycine + O2 + H2O = glyoxylate + H2O2 + NH4(+) [RHEA:11532]
Member: tRNA uracil 4-sulfurtransferase (EC 2.8.1.4). Genes: thiI (CB4_03454, A0A0U5C9E0)
  [ThiI sulfur-carrier protein]-S-sulfanyl-L-cysteine + a uridine in tRNA + 2 reduced [2Fe-2S]-[ferredoxin] + ATP + H(+) = [ThiI sulfur-carrier protein]-L-cysteine + a 4-thiouridine in tRNA + 2 oxidized [2Fe-2S]-[ferredoxin] + AMP + diphosphate [RHEA:24176]
  [ThiS sulfur-carrier protein]-C-terminal Gly-Gly-AMP + S-sulfanyl-L-cysteinyl-[cysteine desulfurase] + AH2 = [ThiS sulfur-carrier protein]-C-terminal-Gly-aminoethanethioate + L-cysteinyl-[cysteine desulfurase] + A + AMP + 2 H(+) [RHEA:43340]
Member: phosphomethylpyrimidine synthase (EC 4.1.99.17). Genes: thiC (CB4_03670, A0A0U5BMR0)
  5-amino-1-(5-phospho-beta-D-ribosyl)imidazole + S-adenosyl-L-methionine = 4-amino-2-methyl-5-(phosphooxymethyl)pyrimidine + CO + 5'-deoxyadenosine + formate + L-methionine + 3 H(+) [RHEA:24840]
Member: thiazole synthase (EC 2.8.1.10). Genes: thiG (CB4_03609, A0A0U5B085)
  [ThiS sulfur-carrier protein]-C-terminal-Gly-aminoethanethioate + 2-iminoacetate + 1-deoxy-D-xylulose 5-phosphate = [ThiS sulfur-carrier protein]-C-terminal Gly-Gly + 2-[(2R,5Z)-2-carboxy-4-methylthiazol-5(2H)-ylidene]ethyl phosphate + 2 H2O + H(+) [RHEA:26297]
Member: aminopyrimidine aminohydrolase (EC 3.5.99.2). Genes: tenA (CB4_04181, A0A0U5B1P9)
  4-amino-5-aminomethyl-2-methylpyrimidine + H2O = 4-amino-5-hydroxymethyl-2-methylpyrimidine + NH4(+) [RHEA:31799]
  thiamine + H2O = 5-(2-hydroxyethyl)-4-methylthiazole + 4-amino-5-hydroxymethyl-2-methylpyrimidine + H(+) [RHEA:17509]
